Phospholipid biosynthesis: orthologous groups in bacteria and archaea

Protein families (COGs) that take part:

- PlsB (COG2937): Glycerol-3-phosphate O-acyltransferase; EC 2.3.1.15. Reaction: sn-glycerol 3-phosphate + an acyl-CoA = a 1-acyl-sn-glycero-3-phosphate + CoA. Category: Lipid transport and metabolism. Found in 376 of 2296 genomes (most in Gammaproteobacteria 220, Alphaproteobacteria 56, Bacteroidota 25, Actinomycetota 23)
- PlsC (COG0204): 1-acyl-sn-glycerol-3-phosphate acyltransferase; EC 2.3.1.51. Reaction: a 1-acyl-sn-glycero-3-phosphate + an acyl-CoA = a 1,2-diacyl-sn-glycero-3-phosphate + CoA. Category: Lipid transport and metabolism. Found in 2046 of 2296 genomes (most in Gammaproteobacteria 326, Alphaproteobacteria 299, Actinomycetota 253, Bacteroidota 189). PDB 1IUQ
- CdsA (COG0575): CDP-diglyceride synthetase; EC 2.7.7.41. Reaction: a 1,2-diacyl-sn-glycero-3-phosphate + CTP + H(+) = a CDP-1,2-diacyl-sn-glycerol + diphosphate. Category: Lipid transport and metabolism. Found in 1936 of 2296 genomes (most in Gammaproteobacteria 313, Alphaproteobacteria 293, Actinomycetota 239, Betaproteobacteria 160). PDB 4Q2E
- Cls (COG1502): Phosphatidylserine/phosphatidylglycerophosphate/cardiolipin synthase; EC 2.7.8.8. Reaction: a CDP-1,2-diacyl-sn-glycerol + L-serine = a 1,2-diacyl-sn-glycero-3-phospho-L-serine + CMP + H(+). Category: Lipid transport and metabolism. Found in 1817 of 2296 genomes (most in Gammaproteobacteria 291, Alphaproteobacteria 229, Actinomycetota 190, Betaproteobacteria 157). PDB 1BYR
- Psd (COG0688): Phosphatidylserine decarboxylase; EC 4.1.1.65. Reaction: a 1,2-diacyl-sn-glycero-3-phospho-L-serine + H(+) = a 1,2-diacyl-sn-glycero-3-phosphoethanolamine + CO2. Category: Lipid transport and metabolism. Found in 1445 of 2296 genomes (most in Gammaproteobacteria 319, Alphaproteobacteria 236, Bacteroidota 188, Betaproteobacteria 155). PDB 6L06
- PgsA (COG0558): Phosphatidylglycerophosphate synthase; EC 2.7.8.5. Reaction: a CDP-1,2-diacyl-sn-glycerol + sn-glycerol 3-phosphate = a 1,2-diacyl-sn-glycero-3-phospho-(1'-sn-glycero-3'-phosphate) + CMP + H(+). Category: Lipid transport and metabolism. Found in 2074 of 2296 genomes (most in Gammaproteobacteria 324, Alphaproteobacteria 297, Actinomycetota 253, Betaproteobacteria 161). PDB 4MND
- PgpA (COG1267): Phosphatidylglycerophosphatase A; EC 3.1.3.27. Reaction: a 1,2-diacyl-sn-glycero-3-phospho-(1'-sn-glycero-3'-phosphate) + H2O = a 1,2-diacyl-sn-glycero-3-phospho-(1'-sn-glycerol) + phosphate. Category: Lipid transport and metabolism. Found in 996 of 2296 genomes (most in Gammaproteobacteria 273, Betaproteobacteria 155, Alphaproteobacteria 143, Bacilli 124). PDB 1RFZ
- PgpB (COG0671): Membrane-associated phospholipid phosphatase; EC 3.1.3.27. Reaction: a 1,2-diacyl-sn-glycero-3-phospho-(1'-sn-glycero-3'-phosphate) + H2O = a 1,2-diacyl-sn-glycero-3-phospho-(1'-sn-glycerol) + phosphate. Category: Lipid transport and metabolism. Found in 1572 of 2296 genomes (most in Gammaproteobacteria 242, Actinomycetota 185, Bacteroidota 182, Alphaproteobacteria 169). PDB 1D2T
